L-serine biosynthesis in Cucurbita maxima

Class: Amino-acid biosynthesis. Proteins placed by automatic annotation (unreviewed entries).

Sub-pathway: L-serine from 3-phospho-D-glycerate
Step 1 of 3: phosphoglycerate dehydrogenase (EC 1.1.1.95). Genes: LOC111479396 (A0A6J1IPQ1), LOC111479899 (A0A6J1IWT4), LOC111482644 (A0A6J1JA49), LOC111493010 (A0A6J1KGG7)
  (2R)-3-phosphoglycerate + NAD(+) = 3-phosphooxypyruvate + NADH + H(+) [RHEA:12641]
Step 2 of 3: phosphoserine transaminase (EC 2.6.1.52). Genes: LOC111470134 (A0A6J1I379)
  O-phospho-L-serine + 2-oxoglutarate = 3-phosphooxypyruvate + L-glutamate [RHEA:14329]
  4-(phosphooxy)-L-threonine + 2-oxoglutarate = (R)-3-hydroxy-2-oxo-4-phosphooxybutanoate + L-glutamate [RHEA:16573]
Step 3 of 3: phosphoserine phosphatase (EC 3.1.3.3). Genes: LOC111470473 (A0A6J1I484)
  O-phospho-L-serine + H2O = L-serine + phosphate [RHEA:21208]
